Organism: Crocodylus porosus. Proteins placed by automatic annotation (unreviewed entries).

Sub-pathway: L-ascorbate from UDP-alpha-D-glucuronate
Step 4 of 4: L-gulonolactone oxidase (EC 1.1.3.8). Genes: LOC109311561 (A0A7M4E4G9)
  L-gulono-1,4-lactone + O2 = L-ascorbate + H2O2 + H(+) [RHEA:32363]

Pathway: L-ascorbate biosynthesis via UDP-alpha-D-glucuronate pathway (cofactor biosynthesis) in Crocodylus porosus.
